KBase model GCF_000093065.1: Streptomycin biosynthesis
Organism: Candidatus Riesia pediculicola USDA
6 reactions and 1 gene.
The model file names no subsystems; reactions are grouped by the subsystem or pathway that their identifiers have in BiGG, VMH, KEGG or MetaCyc, so a group may be only a fragment of its pathway.

1. 1D-myo-Inositol 3-phosphate phosphohydrolase (rxn00883_c0), EC 3.1.3.25
   H2O + Inositol 3-phosphate => Phosphate + L-Inositol  (cytosol)
   Genes: RIEPE_RS01410

2. ATP:D-glucose 6-phosphotransferase (rxn00216_c0), EC 2.7.1.1, 2.7.1.2
   ADP + H+ + D-glucose-6-phosphate => ATP + D-Glucose  (cytosol)

3. dTTP:alpha-D-glucose-1-phosphate thymidylyltransferase (rxn01675_c0), EC 2.7.7.24
   Glucose-1-phosphate + TTP => PPi + dTDPglucose  (cytosol)

4. dTDPglucose 4,6-hydro-lyase (rxn01997_c0), EC 4.2.1.46
   dTDPglucose => H2O + dTDP-4-oxo-6-deoxy-D-glucose  (cytosol)

5. dTDP-4-dehydro-6-deoxy-D-glucose 3,5-epimerase (rxn02000_c0), EC 5.1.3.13
   dTDP-4-oxo-6-deoxy-D-glucose => dTDP-4-oxo-L-rhamnose  (cytosol)

6. dTDP-6-deoxy-L-mannose:NADP+ 4-oxidoreductase (rxn02003_c0), EC 1.1.1.133
   NADPH + H+ + dTDP-4-oxo-L-rhamnose => NADP + dTDP-rhamnose  (cytosol)